# PDE7A
Organism: Homo sapiens
Evidence: text mining, prediction, high-throughput screens or automatic expansion of pathway diagrams; not curated as such by hand
Identifier: Q13946
Protein name: High affinity 3',5'-cyclic-AMP phosphodiesterase 7A

Text-mined or predicted regulation:
- Transcription factors without a cited paper, each regulates transcription of PDE7A: BCL6, GATA1, GTF2B, HMGN3, KMT2A, NFATC1, SETDB1 [ReMap, DoRothEA confidence D]; CEBPA, CTCF, E2F1, E2F4, ETS1, FOS, FOXA1, GATA2, GATA3, HNF4A, MITF, SOX2, STAT1, TAL1, VDR, ZNF263 [PAZAR, DoRothEA confidence D]; HMBOX1 [JASPAR, ReMap, DoRothEA confidence C]; TCF7 [ARACNe-GTEx, ReMap, DoRothEA confidence C]; TFAP2C [HOCOMOCO, PAZAR, DoRothEA confidence C]